Riboflavin biosynthesis in Pseudomonas laurentiana

Class: Cofactor biosynthesis. Proteins placed by automatic annotation (unreviewed entries).

Sub-pathway: 2-hydroxy-3-oxobutyl phosphate from D-ribulose 5-phosphate
Step 1 of 1: 3,4-dihydroxy-2-butanone-4-phosphate synthase (EC 4.1.99.12). Genes: ribB (G3O07_15005, A0A6I5RSM5), ribB (G3O07_19240, A0A6I5RUW1)
  D-ribulose 5-phosphate = (2S)-2-hydroxy-3-oxobutyl phosphate + formate + H(+) [RHEA:18457]

Sub-pathway: 5-amino-6-(D-ribitylamino)uracil from GTP
Step 1 of 4: GTP cyclohydrolase II (EC 3.5.4.25). Genes: ribA (G3O07_15035, A0A6I5RSV7)
  GTP + 4 H2O = 2,5-diamino-6-hydroxy-4-(5-phosphoribosylamino)-pyrimidine + formate + 2 phosphate + 3 H(+) [RHEA:23704]
Step 2 of 4: diaminohydroxyphosphoribosylaminopyrimidine deaminase (EC 3.5.4.26); 5-amino-6-(5-phosphoribosylamino)uracil reductase (EC 1.1.1.193). Genes: ribD (G3O07_14995, A0A6I5RS64)
  2,5-diamino-6-hydroxy-4-(5-phosphoribosylamino)-pyrimidine + H2O + H(+) = 5-amino-6-(5-phospho-D-ribosylamino)uracil + NH4(+) [RHEA:21868]
  5-amino-6-(5-phospho-D-ribitylamino)uracil + NADP(+) = 5-amino-6-(5-phospho-D-ribosylamino)uracil + NADPH + H(+) [RHEA:17845]

Sub-pathway: riboflavin from 2-hydroxy-3-oxobutyl phosphate and 5-amino-6-(D-ribitylamino)uracil
Step 1 of 2: 6,7-dimethyl-8-ribityllumazine synthase (EC 2.5.1.78). Genes: ribH (G3O07_18090, A0A6I5RUB6)
  (2S)-2-hydroxy-3-oxobutyl phosphate + 5-amino-6-(D-ribitylamino)uracil = 6,7-dimethyl-8-(1-D-ribityl)lumazine + phosphate + 2 H2O + H(+) [RHEA:26152]
